Organism: Medicago truncatula
Source: MapMan bin assignment (PLAZA 5.0)

Chalcone synthase activity (24):
Medtr5g043750, Medtr7g113405, Medtr3g083920, Medtr7g084300, Medtr7g016720, Medtr7g016820, Medtr3g083910, Medtr1g098140, Medtr8g069800, Medtr1g097935, Medtr7g016800, Medtr5g007730, Medtr5g007713, Medtr7g016780, Medtr7g016700, Medtr5g033880, Medtr3g088675, Medtr5g007723, Medtr1g097910, Medtr5g007740, Medtr3g086260, Medtr5g007717, Medtr2g058470, Medtr5g007760

MapMan bin: Secondary metabolism > phenolics > flavonoid biosynthesis > chalcones
Identifier: 9.2.2.2
Parent bin: Secondary metabolism > phenolics > flavonoid biosynthesis
Child terms with annotated genes: Secondary metabolism > phenolics > flavonoid biosynthesis > chalcones > chalcone synthase activity (24)
